Organism: Chlamydomonas reinhardtii
Source: MapMan bin assignment (PLAZA 5.0)

Genes assigned to this bin (1):
- CHLRE_09g405650v5 (uncharacterized protein)

MapMan bin: RNA processing > pre-mRNA splicing > spliceosome assembly and disassembly > assembly factor (GEMIN2)
Identifier: 16.2.7.2
Parent bin: RNA processing > pre-mRNA splicing > spliceosome assembly and disassembly
